Carbohydrate-active enzymes of one genome, by CAZy family (locus or protein name [GenBank protein]).
Glycoside Hydrolases (GH) in 10 proteins; GlycosylTransferases (GT) in 22 proteins; Carbohydrate Esterases (CE) in 1 proteins; Carbohydrate-Binding Modules (CBM) in 5 proteins

GH1 (1): EGX58_07695 (LacG) [AYY66810.1]
GH13 (2): EGX58_04010 (TreC) [AYY66120.1]; EGX58_10445 [AYY67299.1]
GH32 (1): EGX58_08400 [AYY66937.1]
GH73 (4): EGX58_09250 [AYY67066.1]; EGX58_01435 [AYY65643.1]; EGX58_07265 [AYY66724.1]; EGX58_05585 [AYY66403.1]
GHnc (2): EGX58_06650 [AYY66608.1]; EGX58_08145 [AYY66891.1]
GT2 (5): EGX58_02750 [AYY65900.1]; EGX58_03005 [AYY65949.1]; EGX58_06055 [AYY66491.1]; EGX58_03020 [AYY65952.1]; EGX58_04760 [AYY66253.1]
GT4 (7): EGX58_07025 [AYY66677.1]; EGX58_05695 [AYY66424.1]; EGX58_10645 (BshA) [AYY67339.1]; EGX58_05520 (GtfA) [AYY66390.1]; EGX58_05705 [AYY66426.1]; EGX58_06105 [AYY66501.1]; EGX58_05720 [AYY66429.1]
GT8 (2): EGX58_03350 (fragment) [AYY66012.1]; EGX58_05525 (GtfB) [AYY66391.1]
GT26 (1): EGX58_03040 [AYY65956.1]
GT28 (2): EGX58_10810 [AYY67370.1]; EGX58_01805 [AYY65714.1]
GT51 (3): EGX58_09435 [AYY67102.1]; EGX58_10685 [AYY67347.1]; EGX58_08755 [AYY67007.1]
GT119 (2): EGX58_01130 [AYY65583.1]; EGX58_08200 [AYY66902.1]
CE9 (1): EGX58_05230 (NagA) [AYY66336.1]
CBM50 (3): EGX58_02510 [AYY65852.1]; EGX58_10545 (EbpS) [AYY67319.1]; EGX58_05800 [AYY67471.1]
CBM50+CBM50 (1): EGX58_02930 [AYY65934.1]
CBM50+CBM50+CBM50 (1): EGX58_04060 [AYY66129.1]

Together, these records describe Staphylococcus hominis FDAARGOS_575.